A KEGG organism pathway
Organism: Lepidochelys kempii (Atlantic ridley) (Eukaryotes > Animals > Reptiles > Testudines)
Genes are placed on KEGG's reference pathway by orthology. The organism may not use every step.
Only part of this genome's gene assignments is listed here.

## Reactions
* Riboflavin => FMN. ATP + Riboflavin <=> ADP + FMN (R00549, EC 2.7.1.26). Catalysed by riboflavin kinase: RFK (140911655).
* FMN => FAD. ATP + FMN <=> Diphosphate + FAD (R00161, EC 2.7.7.2). Catalysed by FAD synthetase: FLAD1 (140902621).
* FAD => FMN. FAD + H2O <=> AMP + FMN (R00160, EC 3.6.1.9). Catalysed by ectonucleotide pyrophosphatase/phosphodiesterase family member 1/3: ENPP3 (140909017), ENPP1 (140909018).

This pathway is Riboflavin metabolism - Lepidochelys kempii (Atlantic ridley).
KEGG pathway lkp00740
Class: Metabolism > Metabolism of cofactors and vitamins
